AGORA2 Bacillus fordii DSM 16014: Reactions with no subsystem
Organism: Bacillus fordii DSM 16014
15 reactions and 30 genes.

1. ATP synthase (four protons for one ATP) (ATPS4), EC 3.6.3.14
   ADP [cytosol] + 4 proton [extracellular space] + hydrogenphosphate [cytosol] -> ATP [cytosol] + Water [cytosol] + 3 proton [cytosol]
   Genes: 1121090.3.peg.955 and 1121090.3.peg.956 and 1121090.3.peg.958 and 1121090.3.peg.959 and 1121090.3.peg.960 and 1121090.3.peg.961 and 1121090.3.peg.962 and 1121090.3.peg.963

2. cytochrome oxidase bd (ubiquinol-8: 2 protons) (CYTBD), EC 1.10.3.14
   2 proton [cytosol] + 0.5 O2 [cytosol] + Ubiquinol-8 [cytosol] -> Water [cytosol] + 2 proton [extracellular space] + Ubiquinone-8 [cytosol]
   Genes: 1121090.3.4011_17.peg or 1121090.3.4012_19.peg

3. menaquinol oxidase (7:2 protons) (CYTB_B3), EC 1.10.3.12
   4 proton [cytosol] + Menaquinol 7 [cytosol] + 0.5 O2 [cytosol] -> Water [cytosol] + 4 proton [extracellular space] + Menaquinone 7 [cytosol]
   Genes: g.29556.CDS.3129 and g.29556.CDS.3224 and g.29556.CDS.3002 and g.29556.CDS.3744

4. Cytochrome-c reductase (menaquinol 7: 3 protons) (CYOR3), EC 1.10.2.2
   2 Ferricytochrome c [cytosol] + proton [cytosol] + Menaquinol 7 [cytosol] <-> 2 Ferrocytochrome C [cytosol] + 3 proton [extracellular space] + Menaquinone 7 [cytosol]
   Genes: g.29556.CDS.2838 and g.29556.CDS.2458 and g.29556.CDS.2707

5. cytochrome-c oxidase (2 protons) (CYO1b), EC 1.9.3.1
   2 Ferrocytochrome C + 2 proton + 0.5 O2 -> 2 Ferricytochrome c + Water  (cytosol)
   Genes: g.29556.CDS.4047 or g.29556.CDS.4383 or g.29556.CDS.4328 or g.29556.CDS.4256

6. cytochrome-c oxidase (H+/e- = 2) (CYOO3), EC 1.9.3.1
   2 Ferrocytochrome C [cytosol] + 6 proton [cytosol] + 0.5 O2 [cytosol] -> 2 Ferricytochrome c [cytosol] + Water [cytosol] + 4 proton [extracellular space]
   Genes: g.29556.CDS.4256 and g.29556.CDS.4383 and g.29556.CDS.4047 and g.29556.CDS.4328

7. Fe2 NAD oxidoreductase (FE2DH)
   2 Fe2+ + proton + Nicotinamide adenine dinucleotide <-> 2 Fe3+ + Nicotinamide adenine dinucleotide - reduced  (cytosol)
   Genes: g.29556.CDS.2684

8. biomass141
   0.0079397 10-Formyltetrahydrofolate + 0.0079397 2-Demethylmenaquinone 8 + 0.0079397 5-Methyltetrahydrofolate + 0.0079397 acyl carrier protein + 0.0018061 Peptidoglycan polymer (n subunits) + 0.0079397 Adenosylcobalamin + 0.0018061 Anteisoheptadecanoyllipoteichoic acid (n=24), linked, unsubstituted + 0.0018061 Anteisoheptadecanoyllipoteichoic acid (n=24), linked, N-acetyl-D-glucosamine + 0.0018061 Anteisoheptadecanoyllipoteichoic acid (n=24), linked, D-alanine substituted + 0.0018061 Anteisoheptadecanoyllipoteichoic acid (n=24), linked, glucose substituted + 0.26756 L-alanine + 0.0079397 S-Adenosyl-L-methionine + 0.1934 L-arginine + 0.14833 L-asparagine + 0.14833 L-aspartate + 41.2914 ATP + 0.0079397 calcium(2+) + 0.0079397 Chloride + 0.0085871 cardiolipin (tetraoctadecanoyl, n-C18:0) + 0.0085871 cardiolipin (14-methyl-hexadecanoyl, anteiso-C17) + 0.0085871 cardiolipin (15-methyl-hexadecanoyl, iso-C17) + 0.0079397 Coenzyme A + 0.0079397 Co2+ + 0.026124 CTP + 0.0079397 Cu2+ + 0.056954 L-cysteine + 0.015796 dATP + 0.01108 dCTP + 0.01108 dGTP + DNA replication + 0.015796 dTTP + 0.0079397 Flavin adenine dinucleotide oxidized + 0.0079397 Fe2+ + 0.0079397 Fe3+ + 0.26101 L-glutamine + 0.26101 L-glutamate + 0.40933 Glycine + 0.0018061 glycerol teichoic acid (n=45), linked, unsubstituted + 0.0018061 glycerol teichoic acid (n=45), linked, D-ala substituted + 0.0018061 glycerol teichoic acid (n=45), linked, glucose substituted + 0.0079397 Reduced glutathione + 0.042403 GTP + 41.257 proton + 0.081948 L-histidine + 0.0018061 Isoheptadecanoyllipoteichoic acid (n=24), linked, unsubstituted + 0.0018061 Isoheptadecanoyllipoteichoic acid (n=24), linked, N-acetyl-D-glucosamine + 0.0018061 Isoheptadecanoyllipoteichoic acid (n=24), linked, D-alanine substituted + 0.0018061 Isoheptadecanoyllipoteichoic acid (n=24), linked, glucose substituted + 0.27043 L-isoleucine + 0.0079397 potassium + 0.34746 L-leucine + 0.3237 L-lysine + 0.1135 L-methionine + 0.0079397 magnesium + 0.0079397 Mn2+ + 0.0079397 Menaquinone 8 + 0.0079397 Nicotinamide adenine dinucleotide + 0.0079397 Nicotinamide adenine dinucleotide phosphate + 0.0085871 phosphatidylethanolamine (dioctadecanoyl, n-C18:0) + 0.0085871 Phosphatidylethanolamine (14-methyl-hexadecanoyl, anteiso-C17) + 0.0085871 Phosphatidylethanolamine (15-methyl-hexadecanoyl, iso-C17) + 0.0085871 Phosphatidylglycerol (dioctadecanoyl, n-C18:0) + 0.0085871 Phosphatidylglycerol (14-methyl-hexadecanoyl, anteiso-C17) + 0.0085871 Phosphatidylglycerol (15-methyl-hexadecanoyl, iso-C17) + 0.17619 L-phenylalanine + 0.0079397 Protoheme + 0.16103 L-proline + Protein biosynthesis + 0.0079397 Putrescine + 0.0079397 Pyridoxal 5-phosphate + 0.0079397 Ubiquinone-8 + 0.0079397 Riboflavin + RNA transcription + 0.21675 L-serine + 0.0079397 Siroheme + 0.0079397 sulfate + 0.0079397 Spermidine + 0.0018061 Stearoyllipoteichoic acid (n=24), linked, unsubstituted + 0.0018061 Stearoyllipoteichoic acid (n=24), linked, N-acetyl-D-glucosamine + 0.0018061 Stearoyllipoteichoic acid (n=24), linked, D-alanine substituted + 0.0018061 Stearoyllipoteichoic acid (n=24), linked, glucose substituted + 0.0018061 minor teichoic acid (acetylgalactosamine glucose phosphate, n=30) + 0.0079397 5,6,7,8-Tetrahydrofolate + 0.0079397 Thiamine diphosphate + 0.18684 L-threonine + 0.054496 L-tryptophan + 0.11104 L-tyrosine + 0.0018061 Undecaprenyl diphosphate + 0.001806 UDP-D-glucuronate + 0.028225 UTP + 0.30772 L-valine + 0.0079397 Zinc -> 0.0072242 Peptidoglycan polymer (n-1 subunits) + 41.257 ADP + 0.0079397 apoprotein + Produced biomass + 0.0079397 Cobinamide + 0.0079397 5,6-Dimethylbenzimidazole + 45.354 Water + 41.2491 hydrogenphosphate + 0.1849 Diphosphate  (cytosol)

9. flavin reductase (NAD) (FLVRx), EC 1.5.1.36, 1.5.1.41
   proton + Nicotinamide adenine dinucleotide - reduced + Riboflavin -> Nicotinamide adenine dinucleotide + Reduced riboflavin  (cytosol)
   Genes: g.29556.CDS.265

10. hydrogenase (ubiquinone-8: 2 protons) (HYD1), EC 1.12.99.6
   Hydrogen [cytosol] + 2 proton [cytosol] + Ubiquinone-8 [cytosol] -> 2 proton [extracellular space] + Ubiquinol-8 [cytosol]
   Genes: unknown genes and g.29556.CDS.4355 and unknown genes

11. NADH dehydrogenase (ubiquinone-8 ) (NADH5), EC 1.6.5.3
   proton + Nicotinamide adenine dinucleotide - reduced + Ubiquinone-8 -> Nicotinamide adenine dinucleotide + Ubiquinol-8  (cytosol)
   Genes: g.29556.CDS.1169 or g.29556.CDS.1570

12. NADH dehydrogenase (demethylmenaquinone-8 & 0 protons) (NADH9), EC 1.6.5.3
   2-Demethylmenaquinone 8 + proton + Nicotinamide adenine dinucleotide - reduced -> 2-Demethylmenaquinol 8 + Nicotinamide adenine dinucleotide  (cytosol)
   Genes: g.29556.CDS.1570 or g.29556.CDS.1169

13. Cytochrome oxidase, proton pump (Menaquinol) (CYOmq), EC 1.10.3.12
   4 proton [cytosol] + Menaquinol 8 [cytosol] + 0.5 O2 [cytosol] -> Water [cytosol] + 4 proton [extracellular space] + Menaquinone 8 [cytosol]
   Genes: 1121090.3.4401_8.peg or 1121090.3.4402_7.peg or 1121090.3.4403_6.peg or 1121090.3.4404_5.peg

14. NADH dehydrogenase (menaquinone-8 & 0 protons) (NADH10), EC 1.6.5.3
   proton + Menaquinone 8 + Nicotinamide adenine dinucleotide - reduced -> Menaquinol 8 + Nicotinamide adenine dinucleotide  (cytosol)
   Genes: g.29556.CDS.1570 or g.29556.CDS.1169

15. cytochrome oxidase bd (menaquinol-8: 2 protons) (CYTBD2), EC 1.10.3.12
   2 proton [cytosol] + Menaquinol 8 [cytosol] + 0.5 O2 [cytosol] -> Water [cytosol] + 2 proton [extracellular space] + Menaquinone 8 [cytosol]
   Genes: 1121090.3.4011_17.peg or 1121090.3.4012_19.peg